Murein Biosynthesis in Pseudopedobacter saltans DSM 12145
Subsystem of EMBL GEMs Pseudopedobacter saltans DSM 12145, a genome-scale metabolic model of Pseudopedobacter saltans DSM 12145. It holds 12 reactions and 7 genes.
The model file names no subsystems; reactions are grouped by the subsystem or pathway that their identifiers have in BiGG, VMH, KEGG or MetaCyc, so a group may be only a fragment of its pathway.

1. Murein D,D-carboxypeptidase (murein5p3p) (periplasm) (MDDCP5pp), EC 3.4.16.4
   H2O + Two linked disacharide pentapeptide and tripeptide murein units (uncrosslinked, middle of chain) -> D-Alanine + Two linked disacharide tetrapeptide and tripeptide murein units (uncrosslinked, middle of chain)  (periplasm)
   Genes: WP_013634845.1

2. Murein L,D-carboxypeptidase (murein4p3p) (periplasm) (MLDCP2Bpp), EC 3.4.17.13
   H2O + Two linked disacharide tetrapeptide and tripeptide murein units (uncrosslinked, middle of chain) -> D-Alanine + Two linked disacharide tripeptide murein units (uncrosslinked, middle of chain)  (periplasm)

3. Murein polymerizing transglycosylase (MPTG)
   2 Undecaprenyl-diphospho-N-acetylmuramoyl-(N-acetylglucosamine)-L-ala-D-glu-meso-2,6-diaminopimeloyl-D-ala-D-ala [cytosol] -> 2 H+ [cytosol] + 2 Undecaprenyl diphosphate [cytosol] + Two linked disacharide pentapeptide murein units (uncrosslinked, middle of chain) [periplasm]
   Genes: WP_013631218.1 or WP_013632270.1 or WP_013633326.1 or WP_013633547.1

4. Murein crosslinking transpeptidase 1A:(A2pm->D-ala) (periplasm) (MCTP1App)
   Two linked disacharide pentapeptide murein units (uncrosslinked, middle of chain) -> D-Alanine + Two disacharide linked murein units, pentapeptide crosslinked tetrapeptide (A2pm->D-ala) (middle of chain)  (periplasm)
   Genes: WP_013631133.1 or WP_013632270.1

5. Murein D,D-carboxypeptidase (murein5px4p) (periplasm) (MDDCP1pp), EC 3.4.16.4
   H2O + Two disacharide linked murein units, pentapeptide crosslinked tetrapeptide (A2pm->D-ala) (middle of chain) -> D-Alanine + Two disacharide linked murein units, tetrapeptide corsslinked tetrapeptide (A2pm->D-ala) (middle of chain)  (periplasm)
   Genes: WP_013634845.1

6. Murein crosslinking transpeptidase 1B:(A2pm->A2pm) (periplasm) (MCTP1Bpp)
   Two linked disacharide pentapeptide murein units (uncrosslinked, middle of chain) -> D-Alanyl-D-alanine + Two disacharide linked murein units, pentapeptide corsslinked tripeptide (A2pm->A2pm) (middle of chain)  (periplasm)
   Genes: WP_013631133.1 or WP_013632270.1

7. Murein D,D-carboxypeptidase (murein5p5p) (periplasm) (MDDCP3pp), EC 3.4.16.4
   H2O + Two linked disacharide pentapeptide murein units (uncrosslinked, middle of chain) -> D-Alanine + Two linked disacharide pentapeptide and tetrapeptide murein units (uncrosslinked, middle of chain)  (periplasm)
   Genes: WP_013634845.1

8. Murein D,D-carboxypeptidase (murein5p4p) (periplasm) (MDDCP4pp), EC 3.4.16.4
   H2O + Two linked disacharide pentapeptide and tetrapeptide murein units (uncrosslinked, middle of chain) -> D-Alanine + Two linked disacharide tetrapeptide murein units (uncrosslinked, middle of chain)  (periplasm)
   Genes: WP_013634845.1

9. Murein L,D-carboxypeptidase (murein4p4p) (periplasm) (MLDCP1Bpp), EC 3.4.17.13
   H2O + Two linked disacharide tetrapeptide murein units (uncrosslinked, middle of chain) -> D-Alanine + Two linked disacharide tetrapeptide and tripeptide murein units (uncrosslinked, middle of chain)  (periplasm)

10. Murein polymerizing transglycosylase 2 (three linked units) (MPTG2)
   Undecaprenyl-diphospho-N-acetylmuramoyl-(N-acetylglucosamine)-L-ala-D-glu-meso-2,6-diaminopimeloyl-D-ala-D-ala [cytosol] + Two linked disacharide pentapeptide murein units (uncrosslinked, middle of chain) [periplasm] -> H+ [cytosol] + Undecaprenyl diphosphate [cytosol] + Three linked disacharide pentapeptide murein units (uncrosslinked, middle of chain) [periplasm]
   Genes: WP_013632270.1 or WP_013634017.1

11. Murein crosslinking transpeptidase 1A:(A2pm->D-ala) (periplasm) (MCTP2App)
   Three linked disacharide pentapeptide murein units (uncrosslinked, middle of chain) -> 2 D-Alanine + Three disacharide linked murein units (pentapeptide crosslinked tetrapeptide (A2pm->D-ala) tetrapeptide corsslinked tetrapeptide (A2pm->D-ala)) (middle of chain)  (periplasm)
   Genes: WP_013631133.1 or WP_013632270.1

12. Murein D,D-carboxypeptidase (murein5px4px4p) (periplasm) (MDDCP2pp), EC 3.4.16.4
   H2O + Three disacharide linked murein units (pentapeptide crosslinked tetrapeptide (A2pm->D-ala) tetrapeptide corsslinked tetrapeptide (A2pm->D-ala)) (middle of chain) -> D-Alanine + Three disacharide linked murein units (tetrapeptide crosslinked tetrapeptide (A2pm->D-ala) & tetrapeptide corsslinked tetrapeptide (A2pm->D-ala)) (middle of chain)  (periplasm)
   Genes: WP_013634845.1

Genes: WP_013631133.1, WP_013632270.1, WP_013634845.1, WP_013631218.1, WP_013633326.1, WP_013633547.1, WP_013634017.1